One subsystem of Gut microbiome atlas model msp_0592, a genome-scale metabolic model of unclassified Christensenellaceae-Catabacteriaceae (metagenomic species pangenome msp_0592): 3 reactions.
The model file names no subsystems; reactions are grouped by the subsystem or pathway that their identifiers have in BiGG, VMH, KEGG or MetaCyc, so a group may be only a fragment of its pathway.

reaction | equation | compartment | EC | gene rule | PMID
2-hydroxymuconic semi-aldehyde | H2O + 2-Hydroxymuconic semialdehyde → Formate + H+ + Oxopent-4-enoate | cytosol | 3.7.1.9 | - | -
4-Carboxymuconolactone carboxy-lyase | H+ + 4-Carboxymuconolactone ⇌ CO2 + 3-oxoadipate-enol-lactone | cytosol | 4.1.1.44 | - | -
4-Carboxymethylbut-3-en-4-olide enol-lactonohydrolase | H2O + 3-oxoadipate-enol-lactone → H+ + 3-Oxoadipate | cytosol | 3.1.1.24 | - | -

Subsystem: Benzoate degradation